EMBL GEMs Desulfovibrio oxyclinae DSM 11498: Cell Envelope Biosynthesis
Organism: Desulfovibrio oxyclinae DSM 11498
112 reactions and 35 genes.
The model file names no subsystems; reactions are grouped by the subsystem or pathway that their identifiers have in BiGG, VMH, KEGG or MetaCyc, so a group may be only a fragment of its pathway.

1. 3-oxoacyl-[acyl-carrier-protein] reductase (n-C4:0), EC 1.1.1.100
   Acetoacetyl-ACP + H+ + NADPH <=> (3R)-3-Hydroxyacyl-[acyl-carrier protein] + NADP+  (cytosol)
   Genes: WP_018124457.1 or WP_018125973.1

2. 3-hydroxyacyl-[acyl-carrier-protein] dehydratase (n-C4:0), EC 4.2.1.58
   (3R)-3-Hydroxyacyl-[acyl-carrier protein] => But-2-enoyl-[acyl-carrier protein] + H2O  (cytosol)
   Genes: WP_018123938.1

3. Enoyl-[acyl-carrier-protein] reductase (NADH) (n-C4:0), EC 2.3.1.-
   But-2-enoyl-[acyl-carrier protein] + H+ + NADH => Butyryl-ACP (n-C4:0ACP) + NAD+  (cytosol)
   Genes: WP_018126027.1

4. 3-oxoacyl-[acyl-carrier-protein] synthase (n-C6:0), EC 2.3.1.86
   Butyryl-ACP (n-C4:0ACP) + H+ + Malonyl-[acyl-carrier protein] => 3-Oxohexanoyl-[acyl-carrier protein] + Acyl carrier protein + CO2  (cytosol)
   Genes: WP_018125972.1 or WP_018125975.1

5. 3-oxoacyl-[acyl-carrier-protein] reductase (n-C6:0), EC 2.3.1.86
   3-Oxohexanoyl-[acyl-carrier protein] + H+ + NADPH <=> (R)-3-Hydroxyhexanoyl-[acyl-carrier protein] + NADP+  (cytosol)
   Genes: WP_018124457.1 or WP_018125973.1

6. 3-hydroxyacyl-[acyl-carrier-protein] dehydratase (n-C6:0), EC 4.2.1.59
   (R)-3-Hydroxyhexanoyl-[acyl-carrier protein] => H2O + Trans-Hex-2-enoyl-[acyl-carrier protein]  (cytosol)
   Genes: WP_018123938.1

7. Enoyl-[acyl-carrier-protein] reductase (NADH) (n-C6:0), EC 2.3.1.-
   H+ + NADH + Trans-Hex-2-enoyl-[acyl-carrier protein] => Hexanoyl-ACP (n-C6:0ACP) + NAD+  (cytosol)
   Genes: WP_018126027.1

8. 3-oxoacyl-[acyl-carrier-protein] synthase (n-C8:0), EC 2.3.1.86
   H+ + Hexanoyl-ACP (n-C6:0ACP) + Malonyl-[acyl-carrier protein] => 3-Oxooctanoyl-[acyl-carrier protein] + Acyl carrier protein + CO2  (cytosol)
   Genes: WP_018125972.1 or WP_018125975.1

9. 3-oxoacyl-[acyl-carrier-protein] reductase (n-C8:0), EC 2.3.1.86
   3-Oxooctanoyl-[acyl-carrier protein] + H+ + NADPH <=> (R)-3-Hydroxyoctanoyl-[acyl-carrier protein] + NADP+  (cytosol)
   Genes: WP_018124457.1 or WP_018125973.1

10. 3-hydroxyacyl-[acyl-carrier-protein] dehydratase (n-C8:0), EC 4.2.1.59
   (R)-3-Hydroxyoctanoyl-[acyl-carrier protein] => H2O + Trans-Oct-2-enoyl-[acyl-carrier protein]  (cytosol)
   Genes: WP_018123938.1

11. Enoyl-[acyl-carrier-protein] reductase (NADH) (n-C8:0), EC 2.3.1.-
   H+ + NADH + Trans-Oct-2-enoyl-[acyl-carrier protein] => NAD+ + Octanoyl-ACP (n-C8:0ACP)  (cytosol)
   Genes: WP_018126027.1

12. 3-oxoacyl-[acyl-carrier-protein] synthase (n-C10:0), EC 2.3.1.86
   H+ + Malonyl-[acyl-carrier protein] + Octanoyl-ACP (n-C8:0ACP) => 3-Oxodecanoyl-[acyl-carrier protein] + Acyl carrier protein + CO2  (cytosol)
   Genes: WP_018125972.1 or WP_018125975.1

13. 3-oxoacyl-[acyl-carrier-protein] reductase (n-C10:0), EC 2.3.1.86
   3-Oxodecanoyl-[acyl-carrier protein] + H+ + NADPH <=> (R)-3-Hydroxydecanoyl-[acyl-carrier protein] + NADP+  (cytosol)
   Genes: WP_018124457.1 or WP_018125973.1

14. 3-hydroxyacyl-[acyl-carrier-protein] dehydratase (n-C10:0), EC 4.2.1.59
   (R)-3-Hydroxydecanoyl-[acyl-carrier protein] => H2O + Trans-Dec-2-enoyl-[acyl-carrier protein]  (cytosol)
   Genes: WP_018123938.1

15. Enoyl-[acyl-carrier-protein] reductase (NADH) (n-C10:0), EC 2.3.1.-
   H+ + NADH + Trans-Dec-2-enoyl-[acyl-carrier protein] => Decanoyl-ACP (n-C10:0ACP) + NAD+  (cytosol)
   Genes: WP_018126027.1

16. 3-oxoacyl-[acyl-carrier-protein] synthase (n-C12:0), EC 2.3.1.86
   Decanoyl-ACP (n-C10:0ACP) + H+ + Malonyl-[acyl-carrier protein] => 3-Oxododecanoyl-[acyl-carrier protein] + Acyl carrier protein + CO2  (cytosol)
   Genes: WP_018125972.1 or WP_018125975.1

17. 3-oxoacyl-[acyl-carrier-protein] reductase (n-C12:0), EC 2.3.1.86
   3-Oxododecanoyl-[acyl-carrier protein] + H+ + NADPH <=> (R)-3-Hydroxydodecanoyl-[acyl-carrier protein] + NADP+  (cytosol)
   Genes: WP_018124457.1 or WP_018125973.1

18. 3-hydroxyacyl-[acyl-carrier-protein] dehydratase (n-C12:0), EC 4.2.1.59
   (R)-3-Hydroxydodecanoyl-[acyl-carrier protein] => H2O + Trans-Dodec-2-enoyl-[acyl-carrier protein]  (cytosol)
   Genes: WP_018123938.1

19. Enoyl-[acyl-carrier-protein] reductase (NADH) (n-C12:0), EC 2.3.1.-
   H+ + NADH + Trans-Dodec-2-enoyl-[acyl-carrier protein] => Dodecanoyl-ACP (n-C12:0ACP) + NAD+  (cytosol)
   Genes: WP_018126027.1

20. 3-oxoacyl-[acyl-carrier-protein] synthase (n-C14:0), EC 2.3.1.86
   Dodecanoyl-ACP (n-C12:0ACP) + H+ + Malonyl-[acyl-carrier protein] => 3-Oxotetradecanoyl-[acyl-carrier protein] + Acyl carrier protein + CO2  (cytosol)
   Genes: WP_018125972.1 or WP_018125975.1

21. 3-oxoacyl-[acyl-carrier-protein] reductase (n-C14:0), EC 2.3.1.86
   3-Oxotetradecanoyl-[acyl-carrier protein] + H+ + NADPH <=> (R)-3-Hydroxytetradecanoyl-[acyl-carrier protein] + NADP+  (cytosol)
   Genes: WP_018124457.1 or WP_018125973.1

22. 3-hydroxyacyl-[acyl-carrier-protein] dehydratase (n-C14:0), EC 4.2.1.59
   (R)-3-Hydroxytetradecanoyl-[acyl-carrier protein] => H2O + Trans-Tetradec-2-enoyl-[acyl-carrier protein]  (cytosol)
   Genes: WP_018123938.1

23. Enoyl-[acyl-carrier-protein] reductase (NADH) (n-C14:0), EC 2.3.1.-
   H+ + NADH + Trans-Tetradec-2-enoyl-[acyl-carrier protein] => Myristoyl-ACP (n-C14:0ACP) + NAD+  (cytosol)
   Genes: WP_018126027.1

24. 3-oxoacyl-[acyl-carrier-protein] synthase (n-C16:0), EC 2.3.1.86
   H+ + Malonyl-[acyl-carrier protein] + Myristoyl-ACP (n-C14:0ACP) => 3-Oxohexadecanoyl-[acyl-carrier protein] + Acyl carrier protein + CO2  (cytosol)
   Genes: WP_018125972.1 or WP_018125975.1

25. 3-oxoacyl-[acyl-carrier-protein] reductase (n-C16:0), EC 2.3.1.86
   3-Oxohexadecanoyl-[acyl-carrier protein] + H+ + NADPH <=> R-3-hydroxypalmitoyl-[acyl-carrier protein] + NADP+  (cytosol)
   Genes: WP_018124457.1 or WP_018125973.1

26. 3-hydroxyacyl-[acyl-carrier-protein] dehydratase (n-C16:0), EC 4.2.1.59
   R-3-hydroxypalmitoyl-[acyl-carrier protein] => H2O + Trans-Hexadec-2-enoyl-[acyl-carrier protein]  (cytosol)
   Genes: WP_018123938.1

27. Enoyl-[acyl-carrier-protein] reductase (NADH) (n-C16:0), EC 1.3.1.9
   H+ + NADH + Trans-Hexadec-2-enoyl-[acyl-carrier protein] => NAD+ + Palmitoyl-ACP (n-C16:0ACP)  (cytosol)
   Genes: WP_018126027.1

28. 3-oxoacyl-[acyl-carrier-protein] synthase (n-C18:0), EC 2.3.1.41
   H+ + Malonyl-[acyl-carrier protein] + Palmitoyl-ACP (n-C16:0ACP) => 3-Oxooctadecanoyl-[acyl-carrier protein] + Acyl carrier protein + CO2  (cytosol)
   Genes: WP_018125972.1 or WP_018125975.1

29. 3-oxoacyl-[acyl-carrier-protein] reductase (n-C18:0), EC 1.1.1.100
   3-Oxooctadecanoyl-[acyl-carrier protein] + H+ + NADPH <=> (R)-3-Hydroxyoctadecanoyl-[acyl-carrier protein] + NADP+  (cytosol)
   Genes: WP_018124457.1 or WP_018125973.1

30. 3-hydroxyacyl-[acyl-carrier-protein] dehydratase (n-C18:0), EC 4.2.1.61
   (R)-3-Hydroxyoctadecanoyl-[acyl-carrier protein] => H2O + Trans-octadec-2-enoyl-[acyl-carrier protein]  (cytosol)
   Genes: WP_018123938.1

31. Enoyl-[acyl-carrier-protein] reductase (NADH) (n-C18:0), EC 1.3.1.9
   H+ + NADH + Trans-octadec-2-enoyl-[acyl-carrier protein] => NAD+ + Octadecanoyl-ACP (n-C18:0ACP)  (cytosol)
   Genes: WP_018126027.1

32. Enoyl-[acyl-carrier-protein] reductase (NADPH) (n-C18:0), EC 1.3.1.10
   H+ + NADPH + Trans-octadec-2-enoyl-[acyl-carrier protein] => NADP+ + Octadecanoyl-ACP (n-C18:0ACP)  (cytosol)
   Genes: WP_018126027.1

33. Acyl-[acyl-carrier-protein] synthetase  (n-C14:1), EC 6.2.1.20
   Acyl carrier protein + ATP + Tetradecenoate (n-C14:1) => AMP + Diphosphate + Cis-tetradec-7-enoyl-[acyl-carrier protein] (n-C14:1)  (cytosol)

34. 3-oxoacyl-[acyl-carrier-protein] synthase (n-C16:1), EC 2.3.1.41
   H+ + Malonyl-[acyl-carrier protein] + Cis-tetradec-7-enoyl-[acyl-carrier protein] (n-C14:1) => 3-oxo-cis-palm-9-eoyl-[acyl-carrier protein] + Acyl carrier protein + CO2  (cytosol)
   Genes: WP_018125972.1 or WP_018125975.1

35. 3-oxoacyl-[acyl-carrier-protein] reductase (n-C16:1), EC 1.1.1.100
   3-oxo-cis-palm-9-eoyl-[acyl-carrier protein] + H+ + NADPH => (R)-3-hydroxy-cis-palm-9-eoyl-[acyl-carrier protein] + NADP+  (cytosol)
   Genes: WP_018124457.1 or WP_018125973.1

36. 3-hydroxyacyl-[acyl-carrier-protein] dehydratase (n-C16:1), EC 4.2.1.61
   (R)-3-hydroxy-cis-palm-9-eoyl-[acyl-carrier protein] => H2O + Trans-3-cis-9-palmitoleoyl-[acyl-carrier protein]  (cytosol)
   Genes: WP_018123938.1

37. Enoyl-[acyl-carrier-protein] reductase (NADH) (n-C16:1), EC 1.3.1.9
   H+ + NADH + Trans-3-cis-9-palmitoleoyl-[acyl-carrier protein] => Cis-hexadec-9-enoyl-[acyl-carrier protein] (n-C16:1) + NAD+  (cytosol)
   Genes: WP_018126027.1

38. 3-oxoacyl-[acyl-carrier-protein] synthase (n-C18:1), EC 2.3.1.179
   H+ + Cis-hexadec-9-enoyl-[acyl-carrier protein] (n-C16:1) + Malonyl-[acyl-carrier protein] => 3-oxo-cis-vacc-11-enoyl-[acyl-carrier protein] + Acyl carrier protein + CO2  (cytosol)
   Genes: WP_018125972.1 or WP_018125975.1

39. 3-oxoacyl-[acyl-carrier-protein] reductase (n-C18:1), EC 1.1.1.100
   3-oxo-cis-vacc-11-enoyl-[acyl-carrier protein] + H+ + NADPH => (R)-3-hydroxy-cis-vacc-11-enoyl-[acyl-carrier protein] + NADP+  (cytosol)
   Genes: WP_018124457.1 or WP_018125973.1

40. 3-hydroxyacyl-[acyl-carrier-protein] dehydratase (n-C18:1), EC 4.2.1.61
   (R)-3-hydroxy-cis-vacc-11-enoyl-[acyl-carrier protein] => H2O + Trans-3-cis-11-vacceoyl-[acyl-carrier protein]  (cytosol)
   Genes: WP_018123938.1

41. Enoyl-[acyl-carrier-protein] reductase (NADH) (n-C18:1), EC 1.3.1.9
   H+ + NADH + Trans-3-cis-11-vacceoyl-[acyl-carrier protein] => NAD+ + Cis-octadec-11-enoyl-[acyl-carrier protein] (n-C18:1)  (cytosol)
   Genes: WP_018126027.1

42. Enoyl-[acyl-carrier-protein] reductase (NADPH) (n-C18:1), EC 1.3.1.10
   H+ + NADPH + Trans-3-cis-11-vacceoyl-[acyl-carrier protein] => NADP+ + Cis-octadec-11-enoyl-[acyl-carrier protein] (n-C18:1)  (cytosol)
   Genes: WP_018126027.1

43. Acyl-[acyl-carrier-protein] synthetase  (n-C18:0), EC 6.2.1.20
   Acyl carrier protein + ATP + Octadecanoate (n-C18:0) => AMP + Octadecanoyl-ACP (n-C18:0ACP) + Diphosphate  (cytosol)

44. Acyl-[acyl-carrier-protein] synthetase  (n-C12:0), EC 6.2.1.
   Acyl carrier protein + ATP + Dodecanoate (n-C12:0) => AMP + Dodecanoyl-ACP (n-C12:0ACP) + Diphosphate  (cytosol)

45. Acyl-[acyl-carrier-protein] synthetase  (n-C10:0), EC 6.2.1.20
   Acyl carrier protein + ATP + Decanoate (n-C10:0) => AMP + Decanoyl-ACP (n-C10:0ACP) + Diphosphate  (cytosol)

46. Acyl-[acyl-carrier-protein] synthetase  (n-C8:0), EC 6.2.1.
   Acyl carrier protein + ATP + Octanoate (n-C8:0) => AMP + Octanoyl-ACP (n-C8:0ACP) + Diphosphate  (cytosol)

47. Enoyl-[acyl-carrier-protein] reductase (NADPH) (n-C16:1), EC 1.3.1.10
   H+ + NADPH + Trans-3-cis-9-palmitoleoyl-[acyl-carrier protein] => Cis-hexadec-9-enoyl-[acyl-carrier protein] (n-C16:1) + NADP+  (cytosol)
   Genes: WP_018126027.1

48. Enoyl-[acyl-carrier-protein] reductase (NADPH) (n-C16:0), EC 1.3.1.10
   H+ + NADPH + Trans-Hexadec-2-enoyl-[acyl-carrier protein] => NADP+ + Palmitoyl-ACP (n-C16:0ACP)  (cytosol)
   Genes: WP_018126027.1

49. Enoyl-[acyl-carrier-protein] reductase (NADPH) (n-C14:0), EC 2.3.1.86
   H+ + NADPH + Trans-Tetradec-2-enoyl-[acyl-carrier protein] => Myristoyl-ACP (n-C14:0ACP) + NADP+  (cytosol)
   Genes: WP_018126027.1

50. Enoyl-[acyl-carrier-protein] reductase (NADPH) (n-C12:0), EC 2.3.1.86
   H+ + NADPH + Trans-Dodec-2-enoyl-[acyl-carrier protein] => Dodecanoyl-ACP (n-C12:0ACP) + NADP+  (cytosol)
   Genes: WP_018126027.1

51. Enoyl-[acyl-carrier-protein] reductase (NADPH) (n-C10:0), EC 2.3.1.86
   H+ + NADPH + Trans-Dec-2-enoyl-[acyl-carrier protein] => Decanoyl-ACP (n-C10:0ACP) + NADP+  (cytosol)
   Genes: WP_018126027.1

52. Trans-2-decenoyl-ACP isomerase
   Trans-Dec-2-enoyl-[acyl-carrier protein] <=> Cis-dec-3-enoyl-[acyl-carrier protein] (n-C10:1)  (cytosol)
   Genes: WP_018123938.1

53. 3-oxoacyl-[acyl-carrier-protein] synthase (n-C12:1), EC 2.3.1.41
   Cis-dec-3-enoyl-[acyl-carrier protein] (n-C10:1) + H+ + Malonyl-[acyl-carrier protein] => 3-oxo-cis-dodec-5-enoyl-[acyl-carrier protein] + Acyl carrier protein + CO2  (cytosol)
   Genes: WP_018125972.1 or WP_018125975.1

54. 3-oxoacyl-[acyl-carrier-protein] reductase (n-C12:1), EC 1.1.1.100
   3-oxo-cis-dodec-5-enoyl-[acyl-carrier protein] + H+ + NADPH => (R)-3-hydroxy-cis-dodec-5-enoyl-[acyl-carrier protein] + NADP+  (cytosol)
   Genes: WP_018124457.1 or WP_018125973.1

55. 3-hydroxyacyl-[acyl-carrier-protein] dehydratase (n-C12:1), EC 4.2.1.61
   (R)-3-hydroxy-cis-dodec-5-enoyl-[acyl-carrier protein] => H2O + Trans-3-cis-5-dodecenoyl-[acyl-carrier protein]  (cytosol)
   Genes: WP_018123938.1

56. Enoyl-[acyl-carrier-protein] reductase (NADH) (n-C12:1), EC 1.3.1.9
   H+ + NADH + Trans-3-cis-5-dodecenoyl-[acyl-carrier protein] => Cis-dodec-5-enoyl-[acyl-carrier protein] (n-C12:1) + NAD+  (cytosol)
   Genes: WP_018126027.1

57. 3-oxoacyl-[acyl-carrier-protein] synthase (n-C14:1), EC 2.3.1.41
   Cis-dodec-5-enoyl-[acyl-carrier protein] (n-C12:1) + H+ + Malonyl-[acyl-carrier protein] => 3-oxo-cis-myristol-7-eoyl-[acyl-carrier protein] + Acyl carrier protein + CO2  (cytosol)
   Genes: WP_018125972.1 or WP_018125975.1

58. 3-oxoacyl-[acyl-carrier-protein] reductase (n-C14:1), EC 1.1.1.100
   3-oxo-cis-myristol-7-eoyl-[acyl-carrier protein] + H+ + NADPH => (R)-3-hydroxy-cis-myristol-7-eoyl-[acyl-carrier protein] + NADP+  (cytosol)
   Genes: WP_018124457.1 or WP_018125973.1

59. 3-hydroxyacyl-[acyl-carrier-protein] dehydratase (n-C14:1), EC 4.2.1.61
   (R)-3-hydroxy-cis-myristol-7-eoyl-[acyl-carrier protein] => H2O + Trans-3-cis-7-myristoleoyl-[acyl-carrier protein]  (cytosol)
   Genes: WP_018123938.1

60. Enoyl-[acyl-carrier-protein] reductase (NADH) (n-C14:1), EC 1.3.1.9
   H+ + NADH + Trans-3-cis-7-myristoleoyl-[acyl-carrier protein] => NAD+ + Cis-tetradec-7-enoyl-[acyl-carrier protein] (n-C14:1)  (cytosol)
   Genes: WP_018126027.1

61. Enoyl-[acyl-carrier-protein] reductase (NADPH) (n-C14:1), EC 1.3.1.10
   H+ + NADPH + Trans-3-cis-7-myristoleoyl-[acyl-carrier protein] => NADP+ + Cis-tetradec-7-enoyl-[acyl-carrier protein] (n-C14:1)  (cytosol)
   Genes: WP_018126027.1

62. Enoyl-[acyl-carrier-protein] reductase (NADPH) (n-C12:1), EC 1.3.1.10
   H+ + NADPH + Trans-3-cis-5-dodecenoyl-[acyl-carrier protein] => Cis-dodec-5-enoyl-[acyl-carrier protein] (n-C12:1) + NADP+  (cytosol)
   Genes: WP_018126027.1

63. Enoyl-[acyl-carrier-protein] reductase (NADPH) (n-C8:0), EC 2.3.1.86
   H+ + NADPH + Trans-Oct-2-enoyl-[acyl-carrier protein] => NADP+ + Octanoyl-ACP (n-C8:0ACP)  (cytosol)
   Genes: WP_018126027.1

64. Enoyl-[acyl-carrier-protein] reductase (NADPH) (n-C6:0), EC 2.3.1.86
   H+ + NADPH + Trans-Hex-2-enoyl-[acyl-carrier protein] => Hexanoyl-ACP (n-C6:0ACP) + NADP+  (cytosol)
   Genes: WP_018126027.1

65. Enoyl-[acyl-carrier-protein] reductase (NADPH) (n-C4:0), EC 2.3.1.86
   But-2-enoyl-[acyl-carrier protein] + H+ + NADPH => Butyryl-ACP (n-C4:0ACP) + NADP+  (cytosol)
   Genes: WP_018126027.1

66. D-alanine-D-alanine ligase (reversible), EC 6.3.2.4
   2 D-Alanine + ATP <=> ADP + D-Alanyl-D-alanine + H+ + Phosphate  (cytosol)
   Genes: WP_026167483.1

67. UDP-N-acetylmuramoyl-L-alanyl-D-glutamyl-meso-2,6-diaminopimeloyl-D-alanyl-D-alanine synthetase, EC 6.3.2.10
   D-Alanyl-D-alanine + ATP + UDP-N-acetylmuramoyl-L-alanyl-D-gamma-glutamyl-meso-2,6-diaminopimelate => ADP + H+ + Phosphate + UDP-N-acetylmuramoyl-L-alanyl-D-glutamyl-meso-2,6-diaminopimeloyl-D-alanyl-D-alanine  (cytosol)
   Genes: WP_018125768.1

68. Phospho-N-acetylmuramoyl-pentapeptide-transferase (meso-2,6-diaminopimelate), EC 2.7.8.13
   Undecaprenyl phosphate + UDP-N-acetylmuramoyl-L-alanyl-D-glutamyl-meso-2,6-diaminopimeloyl-D-alanyl-D-alanine => Undecaprenyl-diphospho-N-acetylmuramoyl-L-alanyl-D-glutamyl-meso-2,6-diaminopimeloyl-D-alanyl-D-alanine + UMP  (cytosol)
   Genes: WP_018125767.1

69. UDP-N-acetylglucosamine-N-acetylmuramyl-(pentapeptide)pyrophosphoryl-undecaprenol N-acetylglucosamine transferase, EC 2.4.1.227
   UDP-N-acetyl-D-glucosamine + Undecaprenyl-diphospho-N-acetylmuramoyl-L-alanyl-D-glutamyl-meso-2,6-diaminopimeloyl-D-alanyl-D-alanine => H+ + Undecaprenyl-diphospho-N-acetylmuramoyl-(N-acetylglucosamine)-L-ala-D-glu-meso-2,6-diaminopimeloyl-D-ala-D-ala + UDP  (cytosol)
   Genes: WP_018125764.1

70. Fatty-acid-CoA ligase (decanoate transport via vectoral Co-A coupling)
   ATP [cytosol] + CoA [cytosol] + Decanoate (n-C10:0) [periplasm] + H+ [periplasm] => AMP [cytosol] + Decanoyl-CoA (n-C10:0CoA) [cytosol] + H+ [cytosol] + Diphosphate [cytosol]
   Genes: WP_018123142.1 or WP_018124314.1

71. Fatty-acid-CoA thioesterase (decanoate), EC 3.1.2.2
   Decanoyl-CoA (n-C10:0CoA) + H2O => CoA + Decanoate (n-C10:0) + H+  (cytosol)

72. Fatty-acid-CoA ligase (dodecanoate transport via vectoral Co-A coupling)
   ATP [cytosol] + CoA [cytosol] + Dodecanoate (n-C12:0) [periplasm] + H+ [periplasm] => AMP [cytosol] + Dodecanoyl-CoA (n-C12:0CoA) [cytosol] + H+ [cytosol] + Diphosphate [cytosol]
   Genes: WP_018123142.1 or WP_018124314.1

73. Fatty-acid-CoA thioesterase (dodecanoate), EC 3.1.2.2
   Dodecanoyl-CoA (n-C12:0CoA) + H2O => CoA + Dodecanoate (n-C12:0) + H+  (cytosol)

74. Fatty-acid-CoA ligase (tetradecanoate transport via vectoral Co-A coupling)
   ATP [cytosol] + CoA [cytosol] + H+ [periplasm] + Tetradecanoate (n-C14:0) [periplasm] => AMP [cytosol] + H+ [cytosol] + Diphosphate [cytosol] + Tetradecanoyl-CoA (n-C14:0CoA) [cytosol]
   Genes: WP_018123142.1 or WP_018124314.1

75. Fatty-acid-CoA ligase (tetradecenoate transport via vectoral Co-A coupling)
   ATP [cytosol] + CoA [cytosol] + H+ [periplasm] + Tetradecenoate (n-C14:1) [periplasm] => AMP [cytosol] + H+ [cytosol] + Diphosphate [cytosol] + Tetradecenoyl-CoA (n-C14:1CoA) [cytosol]
   Genes: WP_018123142.1 or WP_018124314.1

76. Fatty-acid-CoA thioesterase (tetradecenoate)
   H2O + Tetradecenoyl-CoA (n-C14:1CoA) => CoA + H+ + Tetradecenoate (n-C14:1)  (cytosol)

77. Fatty-acid-CoA ligase (hexadecanoate transport via vectoral Co-A coupling)
   ATP [cytosol] + CoA [cytosol] + H+ [periplasm] + Hexadecanoate (n-C16:0) [periplasm] => AMP [cytosol] + H+ [cytosol] + Palmitoyl-CoA (n-C16:0CoA) [cytosol] + Diphosphate [cytosol]
   Genes: WP_018123142.1 or WP_018124314.1

78. Fatty-acid-CoA ligase (hexadecenoate transport via vectoral Co-A coupling)
   ATP [cytosol] + CoA [cytosol] + H+ [periplasm] + Hexadecenoate (n-C16:1) [periplasm] => AMP [cytosol] + H+ [cytosol] + Hexadecenoyl-CoA (n-C16:1CoA) [cytosol] + Diphosphate [cytosol]
   Genes: WP_018123142.1 or WP_018124314.1

79. Fatty-acid-CoA ligase (octadecanoate transport via vectoral Co-A coupling)
   ATP [cytosol] + CoA [cytosol] + H+ [periplasm] + Octadecanoate (n-C18:0) [periplasm] => AMP [cytosol] + H+ [cytosol] + Diphosphate [cytosol] + Stearoyl-CoA (n-C18:0CoA) [cytosol]
   Genes: WP_018123142.1 or WP_018124314.1

80. Fatty-acid-CoA thioesterase (octadecanoate), EC 3.1.2.2
   H2O + Stearoyl-CoA (n-C18:0CoA) => CoA + H+ + Octadecanoate (n-C18:0)  (cytosol)

81. Fatty-acid-CoA ligase (octadecenoate transport via vectoral Co-A coupling)
   ATP [cytosol] + CoA [cytosol] + H+ [periplasm] + Octadecenoate (n-C18:1) [periplasm] => AMP [cytosol] + H+ [cytosol] + Octadecenoyl-CoA (n-C18:1CoA) [cytosol] + Diphosphate [cytosol]
   Genes: WP_018123142.1 or WP_018124314.1

82. Fatty-acid-CoA ligase (hexanoate transport via vectoral Co-A coupling)
   ATP [cytosol] + CoA [cytosol] + H+ [periplasm] + Hexanoate (n-C6:0) [periplasm] => AMP [cytosol] + H+ [cytosol] + Hexanoyl-CoA (n-C6:0CoA) [cytosol] + Diphosphate [cytosol]
   Genes: WP_018123142.1 or WP_018124314.1

83. Fatty-acid-CoA thioesterase (hexanoate)
   H2O + Hexanoyl-CoA (n-C6:0CoA) => CoA + H+ + Hexanoate (n-C6:0)  (cytosol)

84. Fatty-acid-CoA ligase (octanoate transport via vectoral Co-A coupling)
   ATP [cytosol] + CoA [cytosol] + H+ [periplasm] + Octanoate (n-C8:0) [periplasm] => AMP [cytosol] + H+ [cytosol] + Octanoyl-CoA (n-C8:0CoA) [cytosol] + Diphosphate [cytosol]
   Genes: WP_018123142.1 or WP_018124314.1

85. Fatty-acid-CoA thioesterase (octanoate)
   H2O + Octanoyl-CoA (n-C8:0CoA) => CoA + H+ + Octanoate (n-C8:0)  (cytosol)

86. Glucosamine-1-phosphate N-acetyltransferase, EC 2.3.1.157
   Acetyl-CoA + D-Glucosamine 1-phosphate => N-Acetyl-D-glucosamine 1-phosphate + CoA + H+  (cytosol)

87. UDP-N-acetylglucosamine diphosphorylase, EC 2.7.7.23
   N-Acetyl-D-glucosamine 1-phosphate + H+ + UTP => Diphosphate + UDP-N-acetyl-D-glucosamine  (cytosol)

88. UDP-N-acetylglucosamine 1-carboxyvinyltransferase, EC 2.5.1.7
   Phosphoenolpyruvate + UDP-N-acetyl-D-glucosamine => Phosphate + UDP-N-acetyl-3-O-(1-carboxyvinyl)-D-glucosamine  (cytosol)
   Genes: WP_018123214.1

89. UDP-N-acetylenolpyruvoylglucosamine reductase, EC 1.3.1.98
   H+ + NADPH + UDP-N-acetyl-3-O-(1-carboxyvinyl)-D-glucosamine => NADP+ + UDP-N-acetylmuramate  (cytosol)
   Genes: WP_018125762.1

90. UDP-N-acetylmuramoyl-L-alanine synthetase, EC 6.3.2.8
   L-Alanine + ATP + UDP-N-acetylmuramate => ADP + H+ + Phosphate + UDP-N-acetylmuramoyl-L-alanine  (cytosol)
   Genes: WP_051069583.1

91. UDP-N-acetylmuramoyl-L-alanyl-D-glutamate synthetase, EC 6.3.2.9
   ATP + D-Glutamate + UDP-N-acetylmuramoyl-L-alanine => ADP + H+ + Phosphate + UDP-N-acetylmuramoyl-L-alanyl-D-glutamate  (cytosol)
   Genes: WP_018125766.1

92. UDP-N-acetylmuramoyl-L-alanyl-D-glutamyl-meso-2,6-diaminopimelate synthetase, EC 6.3.2.13
   Meso-2,6-Diaminoheptanedioate + ATP + UDP-N-acetylmuramoyl-L-alanyl-D-glutamate => ADP + H+ + Phosphate + UDP-N-acetylmuramoyl-L-alanyl-D-gamma-glutamyl-meso-2,6-diaminopimelate  (cytosol)
   Genes: WP_018125769.1

93. Alpha-D-glucose cytidylyltransferase, EC 2.7.7.33
   CTP + D-Glucose 1-phosphate + H+ <=> Diphosphate + CDP-glucose  (cytosol)

94. CDP glucose 4 6 dehydratase, EC 4.2.1.45
   CDP-glucose => H2O + CDP-4-dehydro-6-deoxy-D-glucose  (cytosol)

95. CDP 4 dehydro 6 deoxyglucose reductase
   H+ + NADH + CDP-4-dehydro-6-deoxy-D-glucose => H2O + NAD+ + CDP-4-dehydro-3-6-dideoxy-D-glucose  (cytosol)

96. CDP abequose synthase
   H+ + NADH + CDP-4-dehydro-3-6-dideoxy-D-glucose => NAD+ + CDP-abequose  (cytosol)

97. Abequosyl transferase
   CDP-abequose + Undecaprenyl diphosphate galactose-rhamnose-mannose => CDP + H+ + Undecaprenyl diphosphate galactose-rhamnose-mannose-abequose  (cytosol)

98. O-antigen Acetyl-Transferase
   Acetyl-CoA + Undecaprenyl diphosphate galactose-rhamnose-mannose-abequose => CoA + Undecaprenyl diphosphate galactose-rhamnose-mannose-abequose-acetyl  (cytosol)

99. Glucose-1-phosphate thymidylyltransferase, EC 2.7.7.24
   DTTP + D-Glucose 1-phosphate + H+ => DTDPglucose + Diphosphate  (cytosol)
   Genes: WP_018123410.1

100. DTDPglucose 4,6-dehydratase, EC 4.2.1.46
   DTDPglucose => DTDP-4-dehydro-6-deoxy-D-glucose + H2O  (cytosol)
   Genes: WP_018124805.1

101. DTDP-4-dehydrorhamnose 3,5-epimerase, EC 5.1.3.13
   DTDP-4-dehydro-6-deoxy-D-glucose => DTDP-4-dehydro-6-deoxy-L-mannose  (cytosol)
   Genes: WP_018123529.1

102. DTDP-4-dehydrorhamnose reductase, EC 1.1.1.133
   DTDP-4-dehydro-6-deoxy-L-mannose + H+ + NADPH => DTDP-L-rhamnose + NADP+  (cytosol)
   Genes: WP_018124804.1

103. Rhamnosyl transferase
   DTDP-L-rhamnose + Undecaprenyl diphosphate galactose => DTDP + H+ + Undecaprenyl diphosphate galactose-rhamnose  (cytosol)

104. Mannosyl transferase
   GDP-D-mannose + Undecaprenyl diphosphate galactose-rhamnose => GDP + H+ + Undecaprenyl diphosphate galactose-rhamnose-mannose  (cytosol)

105. UTP-glucose-1-phosphate uridylyltransferase (irreversible), EC 2.7.7.9
   D-Glucose 1-phosphate + H+ + UTP => Diphosphate + UDPglucose  (cytosol)
   Genes: WP_018123459.1

106. UDPglucose 6-dehydrogenase, EC 1.1.1.22
   H2O + 2 NAD+ + UDPglucose => 3 H+ + 2 NADH + UDP-D-glucuronate  (cytosol)
   Genes: WP_018123587.1 or WP_018123654.1

107. Glutamine-fructose-6-phosphate transaminase, EC 2.6.1.16
   D-Fructose 6-phosphate + L-Glutamine => D-Glucosamine 6-phosphate + L-Glutamate  (cytosol)
   Genes: WP_018123631.1 or WP_018124087.1

108. Phosphoglucosamine mutase, EC 5.4.2.10
   D-Glucosamine 1-phosphate <=> D-Glucosamine 6-phosphate  (cytosol)
   Genes: WP_018123458.1 or WP_018123696.1

109. Mannose-1-phosphate guanylyltransferase (GDP), EC 2.7.7.22
   GDP + H+ + D-Mannose 1-phosphate => GDP-D-mannose + Phosphate  (cytosol)
   Genes: WP_018123530.1 or WP_040372197.1

110. Undecaprenyl-diphosphatase
   H2O + Undecaprenyl diphosphate => H+ + Phosphate + Undecaprenyl phosphate  (cytosol)
   Genes: WP_018123821.1 or WP_018125235.1

111. Undecaprenol-phosphate galactosephosphotransferase
   2 H+ + Undecaprenyl phosphate + UDPgalactose => UMP + Undecaprenyl diphosphate galactose  (cytosol)

112. Undecaprenyl phosphate 4-amino-4-deoxy L-arabinose synthase
   Undecaprenyl phosphate + Uridine 5''-diphospho-{beta}-4-deoxy-4-amino-L-arabinose => Undecaprenyl phosphate-4-amino-4-deoxy-L-arabinose + UDP  (cytosol)
   Genes: WP_018123470.1 or WP_018123801.1 or WP_018124144.1

Genes: WP_018123938.1, WP_018124457.1, WP_018125973.1, WP_018125972.1, WP_018125975.1, WP_026167483.1, WP_018126027.1, WP_018123142.1, WP_018124314.1, WP_018123410.1, WP_018123459.1, WP_018123631.1, WP_018124087.1, WP_018123530.1, WP_040372197.1, WP_018125767.1, WP_018123458.1, WP_018123696.1, WP_018123529.1, WP_018124804.1, WP_018124805.1, WP_018125769.1, WP_018123214.1, WP_018125764.1, WP_018125766.1, WP_051069583.1, WP_018125762.1, WP_018123821.1, WP_018125235.1, WP_018123587.1, WP_018123654.1, WP_018125768.1, WP_018123470.1, WP_018123801.1, WP_018124144.1